Organism: Candidatus Pristimantibacillus lignocellulolyticus, genome GCA_023639215.1 (Bacilli); 41 of 67 orthologous groups of one pathway present.

- DusA, tRNA-dihydrouridine synthase (COG0042; EC 1.3.1.91): NAG76_07195 (URN96011.1, 331 aa), NAG76_10765 (URN96666.1, 325 aa)
- MiaA, tRNA A37 N6-isopentenylltransferase MiaA (COG0324; EC 2.5.1.75): NAG76_19435 (URN93971.1, 348 aa)
- MiaB, tRNA A37 methylthiotransferase MiaB (COG0621; EC 2.8.4.3): NAG76_16850 (URN93487.1, 516 aa), NAG76_21335 (URN94333.1, 454 aa)
- TsaB, tRNA A37 threonylcarbamoyladenosine modification protein TsaB (COG1214): NAG76_10615 (URN96640.1, 264 aa)
- TsaC, tRNA A37 threonylcarbamoyladenosine synthetase subunit TsaC/SUA5/YrdC (COG0009; EC 2.7.7.87): NAG76_07355 (URN96038.1, 353 aa)
- TsaD, tRNA A37 threonylcarbamoyltransferase TsaD (COG0533; EC 2.3.1.234): NAG76_10625 (URN96642.1, 340 aa)
- TsaE, tRNA A37 threonylcarbamoyladenosine biosynthesis protein TsaE (COG0802): NAG76_10610 (URN96639.1, 162 aa)
- TcdA, tRNA A37 threonylcarbamoyladenosine dehydratase (COG1179): NAG76_13945 (URN92942.1, 245 aa)
- Trm11, tRNA G10 N-methylase Trm11 (COG1041; EC 2.1.1.214): NAG76_03690 (URN95375.1, 312 aa), NAG76_14370 (URN93025.1, 331 aa)
- TrmB, tRNA G46 N7-methylase TrmB (COG0220; EC 2.1.1.33): NAG76_13020 (URN92768.1, 237 aa)
- TrmD, tRNA G37 N-methylase TrmD (COG0336; EC 2.1.1.228): NAG76_16225 (URN93367.1, 248 aa)
- MnmA, tRNA U34 2-thiouridine synthase MnmA/TrmU, contains the PP-loop ATPase domain (COG0482; EC 2.8.1.13): NAG76_13980 (URN92949.1, 367 aa)
- MnmE, tRNA U34 5-carboxymethylaminomethyl modifying GTPase MnmE/TrmE (COG0486): NAG76_06785 (URN96783.1, 459 aa)
- MnmG, tRNA U34 5-carboxymethylaminomethyl modifying enzyme MnmG/GidA (COG0445): NAG76_06780 (URN95942.1, 629 aa)
- PcnB, tRNA nucleotidyltransferase/poly(A) polymerase (COG0617; EC 2.7.7.72): NAG76_20060 (URN94093.1, 423 aa)
- QueA, S-adenosylmethionine:tRNA-ribosyltransferase-isomerase (queuine synthetase) (COG0809; EC 2.4.99.17): NAG76_13865 (URN92929.1, 348 aa)
- QueC, 7-cyano-7-deazaguanine synthase (queuosine biosynthesis) (COG0603; EC 6.3.4.20): NAG76_21960 (URN94452.1, 225 aa)
- QueD, 6-pyruvoyl-tetrahydropterin synthase (COG0720; EC 4.1.2.50): NAG76_21955 (URN94451.1, 154 aa)
- QueE, 7-carboxy-7-deazaguanine synthase NrdG/QueE (COG0602; EC:4.3.99.3): NAG76_05505 (URN95703.1, 177 aa), NAG76_21950 (URN94450.1, 243 aa)
- QueFC, NADPH-dependent 7-cyano-7-deazaguanine reductase QueF, C-terminal domain (COG0780; EC 1.7.1.13): NAG76_21945 (URN94449.1, 165 aa)
- QueG, Epoxyqueuosine reductase QueG (queuosine biosynthesis) (COG1600; EC 1.17.99.6): NAG76_02715 (URN95189.1, 382 aa)
- SpoU, tRNA G18 (ribose-2'-O)-methylase SpoU (COG0566; EC 2.1.1.34): NAG76_08050 (URN96167.1, 251 aa), NAG76_12590 (URN92691.1, 268 aa)
- TadA, tRNA(Arg) A34 adenosine deaminase TadA (COG0590; EC 3.5.4.33): NAG76_07270 (URN96021.1, 159 aa)
- RluF, tRNA(Tyr)-35 pseudouridylate synthase RluF (COG1187): NAG76_07285 (URN96024.1, 234 aa), NAG76_17650 (URN93637.1, 229 aa), NAG76_20420 (URN94160.1, 246 aa), NAG76_21550 (URN94374.1, 256 aa)
- Tgt, Queuine/archaeosine tRNA-ribosyltransferase (COG0343; EC 2.4.2.29): NAG76_13870 (URN92930.1, 378 aa)
- TilS, tRNA(Ile)-lysidine synthase TilS/MesJ or tRNA-C32 2-thiocytidine synthase TtcA (COG0037; EC 6.3.4.19;EC 2.8.1.-): NAG76_07110 (URN95995.1, 477 aa)
- TmcAL, tRNA(Met) C34-N4-acetylcytidine synthase TmcAL (COG1323; EC 6.3.4.-): NAG76_16130 (URN93349.1, 417 aa)
- Trm4, tRNA-C34 or C48 C5-methylase Trm4/Trm9 (COG0144; EC:2.1.1.229;EC 2.1.1.-): NAG76_15760 (URN93279.1, 490 aa), NAG76_21555 (URN94375.1, 534 aa)
- TrmA, tRNA/tmRNA/rRNA uracil-C5-methylase, TrmA/RlmC/RlmD family (COG2265; EC 2.1.1.35;EC 2.1.1.189;EC 2.1.1.190): NAG76_02180 (URN96744.1, 475 aa), NAG76_10775 (URN96668.1, 464 aa)
- TrmFO, Folate-dependent tRNA-U54 methylase TrmFO/GidA (COG1206; EC 2.1.1.74): NAG76_16385 (URN93398.1, 439 aa)
- Dcm, tRNA-C38 C5-methylase DNMT2/TRDMT1 (COG0270; EC 2.1.1.204): NAG76_12625 (URN92698.1, 562 aa), NAG76_12635 (URN92700.1, 402 aa), NAG76_12640 (URN92701.1, 352 aa), NAG76_22265 (URN96910.1, 311 aa)
- CmoB, tRNA-U34 carboxymethyltransferase CmoB (COG0500; EC 2.5.1.-): NAG76_10590 (URN96635.1, 399 aa)
- CmoM, tRNA-U34 5-carboxymethoxyuridine methylase CmoM (COG2227; EC:2.1.1.-): NAG76_03625 (URN95362.1, 363 aa), NAG76_04325 (URN95491.1, 266 aa), NAG76_07710 (URN96105.1, 229 aa), NAG76_09645 (URN96455.1, 258 aa), NAG76_18285 (URN93757.1, 261 aa), NAG76_18515 (URN93801.1, 270 aa), NAG76_18610 (URN93820.1, 252 aa), NAG76_19825 (URN94046.1, 244 aa)
- TapT, tRNA-U47 aminocarboxypropyltransferase TapT (COG1187; EC:2.5.1.25): NAG76_07285 (URN96024.1, 234 aa), NAG76_17650 (URN93637.1, 229 aa), NAG76_20420 (URN94160.1, 246 aa), NAG76_21550 (URN94374.1, 256 aa)
- TrmK, tRNA-A22 N1-methylase (COG2384; EC 2.1.1.217): NAG76_21190 (URN94304.1, 257 aa)
- TrmL, tRNA(Leu) C34 or U34 (ribose-2'-O)-methylase TrmL, contains SPOUT domain (COG0219; EC 2.1.1.207): NAG76_00205 (URN94718.1, 154 aa)
- TrmN6, tRNA1(Val) A37 N6-methylase TrmN6 (COG4123; EC 2.1.1.223): NAG76_06955 (URN95965.1, 241 aa)
- TrmR, tRNA 5-hydroxyU34 O-methylase TrmR/YrrM (COG4122; EC 2.1.1.-): NAG76_21865 (URN94433.1, 209 aa)
- Trm14, tRNA-G6 N2-methylase Trm14 (COG0116; EC 2.1.1.256): NAG76_21870 (URN94434.1, 379 aa)
- TruA, tRNA-U38,U39,U40 pseudouridine synthase TruA (COG0101; EC 5.4.99.12): NAG76_08305 (URN96218.1, 246 aa)
- TruB, tRNA-U55 pseudouridine synthase TruB (COG0130; EC 5.4.99.25): NAG76_16675 (URN93453.1, 302 aa)
Not found in this genome: MiaE (COG4445), Bud32 (COG3642), Pcc1 (COG2892), MnmC (COG4121), CCA1 (COG1746), Cgi121 (COG1617), Gcd14 (COG2519), Pus10 (COG1258), SEN2 (COG1676), SelU (COG2603), Tan1 (COG1818), Thg1 (COG4021), TiaS (COG1571), TmcA (COG1444), Trl1 (COG5324), Trm5 (COG2520), Trm7 (COG0293), TrmJ (COG0565), TrmO (COG1720), TrmY (COG1901), Trm1 (COG1867), Trm10 (COG2419), TruD (COG0585), Tyw1 (COG0731), Tyw3 (COG1590),  (COG2117)

Pathway or system: tRNA modification.
